A KEGG organism pathway
Organism: Campylobacter armoricus (Prokaryotes > Bacteria > Campylobacterota > Campylobacter)
The steps and any description are KEGG's general ones. This genome's genes are matched to them by orthology.

Reaction sequence 1 (genes listed for only part of it)
(1) UDP-N-acetyl-alpha-D-glucosamine => UDP-3-O-(3-hydroxytetradecanoyl)-N-acetylglucosamine. (3R)-3-Hydroxytetradecanoyl-[acyl-carrier protein] + UDP-N-acetyl-alpha-D-glucosamine <=> Acyl-carrier protein + UDP-3-O-(3-hydroxytetradecanoyl)-N-acetylglucosamine (R04567, EC 2.3.1.129). Catalysed by UDP-N-acetylglucosamine acyltransferase: lpxA (CARM_1433).
(2) UDP-3-O-(3-hydroxytetradecanoyl)-N-acetylglucosamine => UDP-3-O-(3-hydroxytetradecanoyl)-D-glucosamine. UDP-3-O-(3-hydroxytetradecanoyl)-N-acetylglucosamine + H2O <=> UDP-3-O-(3-hydroxytetradecanoyl)-D-glucosamine + Acetate (R04587, EC 3.5.1.108). Catalysed by UDP-3-O-[3-hydroxymyristoyl] N-acetylglucosamine deacetylase: lpxC (CARM_0187).
(3) UDP-3-O-(3-hydroxytetradecanoyl)-D-glucosamine => UDP-2,3-bis(3-hydroxytetradecanoyl)glucosamine. UDP-3-O-(3-hydroxytetradecanoyl)-D-glucosamine + (3R)-3-Hydroxytetradecanoyl-[acyl-carrier protein] <=> UDP-2,3-bis(3-hydroxytetradecanoyl)glucosamine + Acyl-carrier protein (R04550, EC 2.3.1.191). Catalysed by UDP-3-O-[3-hydroxymyristoyl] glucosamine N-acyltransferase: lpxD (CARM_0895).
(4) UDP-2,3-bis(3-hydroxytetradecanoyl)glucosamine => Lipid X. UDP-2,3-bis(3-hydroxytetradecanoyl)glucosamine + H2O <=> UMP + Lipid X (R04549, EC 3.6.1.54). Catalysed by UDP-2,3-diacylglucosamine hydrolase: lpxH (CARM_1399).
(5) UDP-2,3-bis(3-hydroxytetradecanoyl)glucosamine + Lipid X => Lipid A disaccharide. UDP-2,3-bis(3-hydroxytetradecanoyl)glucosamine + Lipid X <=> UDP + Lipid A disaccharide (R04606, EC 2.4.1.182). Catalysed by lipid-A-disaccharide synthase: lpxB (CARM_1402).
(6) Lipid A disaccharide => 2,3,2'3'-Tetrakis(3-hydroxytetradecanoyl)-D-glucosaminyl-1,6-beta-D-glucosamine 1,4'-bisphosphate. ATP + Lipid A disaccharide <=> ADP + 2,3,2'3'-Tetrakis(3-hydroxytetradecanoyl)-D-glucosaminyl-1,6-beta-D-glucosamine 1,4'-bisphosphate (R04657, EC 2.7.1.130). Catalysed by tetraacyldisaccharide 4'-kinase: lpxK (CARM_0920).
(7) 2,3,2'3'-Tetrakis(3-hydroxytetradecanoyl)-D-glucosaminyl-1,6-beta-D-glucosamine 1,4'-bisphosphate => 3-Deoxy-D-manno-octulosonyl-lipid IV(A). 2,3,2'3'-Tetrakis(3-hydroxytetradecanoyl)-D-glucosaminyl-1,6-beta-D-glucosamine 1,4'-bisphosphate + CMP-3-deoxy-D-manno-octulosonate <=> 3-Deoxy-D-manno-octulosonyl-lipid IV(A) + CMP (R04658, EC 2.4.99.12). Catalysed by 3-deoxy-D-manno-octulosonic-acid transferase: kdtA (CARM_1023).
(8) 3-Deoxy-D-manno-octulosonyl-lipid IV(A) => KDO2-lipid IVA. 3-Deoxy-D-manno-octulosonyl-lipid IV(A) + CMP-3-deoxy-D-manno-octulosonate <=> KDO2-lipid IVA + CMP (R05074, EC 2.4.99.13). Catalysed by 3-deoxy-D-manno-octulosonic-acid transferase: kdtA.
(9) KDO2-lipid IVA => Lauroyl-KDO2-lipid IV(A). Dodecanoyl-[acyl-carrier protein] + KDO2-lipid IVA <=> Lauroyl-KDO2-lipid IV(A) + Acyl-carrier protein (R05146, EC 2.3.1.241). Catalysed by Kdo2-lipid IVA lauroyltransferase/acyltransferase: waaM (CARM_1279).
(10) Lauroyl-KDO2-lipid IV(A) => KDO2-lipid A. Reaction R05075. No gene is listed for this step.

Further reactions
  1-Dephospho-KDO2-lipid A => 1-PEtN-KDO2-lipid A. Phosphatidylethanolamine + 1-Dephospho-KDO2-lipid A <=> Diacylglycerol + 1-PEtN-KDO2-lipid A (R12202, EC 2.7.8.43). Catalysed by lipid A ethanolaminephosphotransferase: eptC (CARM_1573).
  KDO2-lipid A => KDO2-lipid A 1-(2-aminoethyl diphosphate). Phosphatidylethanolamine + KDO2-lipid A <=> Diacylglycerol + KDO2-lipid A 1-(2-aminoethyl diphosphate) (R11555, EC 2.7.8.43). Catalysed by lipid A ethanolaminephosphotransferase: eptC.
  KDO2-lipid A 1-(2-aminoethyl diphosphate) => KDO2-lipid A 1,4'-bis(2-aminoethyl diphosphate). Phosphatidylethanolamine + KDO2-lipid A 1-(2-aminoethyl diphosphate) <=> Diacylglycerol + KDO2-lipid A 1,4'-bis(2-aminoethyl diphosphate) (R11557, EC 2.7.8.43). Catalysed by lipid A ethanolaminephosphotransferase: eptC.
  Octadecanoyl-[acyl-carrier protein] + H. pylori KDO2-lipid IVA <=> Stearoyl-KDO2-lipid IVA + Acyl-carrier protein (R12193, EC 2.3.1.-). Catalysed by Kdo2-lipid IVA lauroyltransferase/acyltransferase: waaM.
  3-Deoxy-D-manno-octulosonyl-lipid IV(A) + CMP-3-deoxy-D-manno-octulosonate <=> Di[3-deoxy-D-manno-octulosonyl]-lipid IV(A) + CMP (R06285, EC 2.4.99.13). Catalysed by 3-deoxy-D-manno-octulosonic-acid transferase: kdtA.

Other genes on the map
  waaC (CARM_1280): heptosyltransferase I [K02841; EC 2.4.99.23]
  waaF (CARM_1255): heptosyltransferase II [K02843; EC 2.4.99.24]
  CARM_1400: heptose-I-phosphate ethanolaminephosphotransferase [K19353; EC 2.7.8.-]

The pathway described above: Lipopolysaccharide biosynthesis - Campylobacter armoricus
KEGG pathway carm00540
Class: Metabolism > Glycan biosynthesis and metabolism

Lipopolysaccharide (LPS) is the major component of the outer membrane of Gram-negative bacteria consisting of three domains: a hydrophobic anchor called lipid A, a non-repeating core oligosaccharide (OS) and a repetitive glycan polymer called O-antigen or O-polysaccharide (O-PS). The enzymes for the biosynthesis of lipid A are well conserved among Gram-negative bacterial species. The core OS connecting lipid A with O-antigen is divided into inner and outer parts. Five core types, K-12 and R1-R4, are identified in Escherichia coli, with the common inner part composed of Kdo (ketodeoxyoctulosonic acid) and Hep (heptose) residues and the outer part made of various sugar residues. O-antigen is the most variable part used for serotyping of pathogenic Escherichia coli, where about 170 types are known. All three domains are involved in toxicity, pathogenicity, antimicrobial resistance and other activities.
